Organism: Cerasibacillus terrae. Proteins placed by automatic annotation (unreviewed entries).

Sub-pathway: S-adenosyl-L-methionine from L-methionine
Step 1 of 1: methionine adenosyltransferase (EC 2.5.1.6). Genes: metK (FHP05_14505, A0A5C8NFE4)
  L-methionine + ATP + H2O = S-adenosyl-L-methionine + phosphate + diphosphate [RHEA:21080]

Pathway: S-adenosyl-L-methionine biosynthesis (amino-acid biosynthesis) in Cerasibacillus terrae.
